PRPP biosynthesis I

Organism: Zea mays ver5
Source: Plant Reactome R-ZMY-1119278

Inferred computationally, by protein orthology, from the curated rice pathway; names of forms and residue numbers follow that pathway's proteins.

Part of: Nucleotide metabolism

Steps:

Step 1: ribose-phosphate diphosphokinase
Reaction: ATP + R5P -> AMP + PRPP
Takes place in: cytosol
Enzyme or catalyst: ribose phosphate diphosphokinase, ribose phosphate diphosphokinase activity (EC 2.7.6.1)
Where:
  R5P = D-ribofuranose 5-phosphate(2-)
  PRPP = 5-O-phosphonato-alpha-D-ribofuranosyl diphosphate(5-)
  ribose phosphate diphosphokinase = any of Zm00001eb154480, Zm00001eb388190, Zm00001eb231020, Zm00001eb252660

Participating genes (4): Zm00001eb154480, Zm00001eb231020, Zm00001eb252660, Zm00001eb388190